Spermidine biosynthesis in Cyclonatronum proteinivorum

Class: Amine and polyamine biosynthesis. Proteins placed by automatic annotation (unreviewed entries).

Sub-pathway: spermidine from putrescine
Step 1 of 1: spermidine synthase (EC 2.5.1.16). Genes: speE (CYPRO_2039, A0A345ULD7)
  S-adenosyl 3-(methylsulfanyl)propylamine + putrescine = S-methyl-5'-thioadenosine + spermidine + H(+) [RHEA:12721]
